Galactose metabolism in Hydrogenispora ethanolica

Class: Carbohydrate metabolism. Proteins placed by automatic annotation (unreviewed entries).

Member: galactokinase (EC 2.7.1.6). Genes: galK (EDC14_10347, A0A4R1R7Y7)
  alpha-D-galactose + ATP = alpha-D-galactose 1-phosphate + ADP + H(+) [RHEA:13553]
Member: UDP-glucose--hexose-1-phosphate uridylyltransferase (EC 2.7.7.12). Genes: EDC14_10346 (A0A4R1R764)
  alpha-D-galactose 1-phosphate + UDP-alpha-D-glucose = alpha-D-glucose 1-phosphate + UDP-alpha-D-galactose [RHEA:13989]
Member: UDP-glucose 4-epimerase (EC 5.1.3.2). Genes: EDC14_1001142 (A0A4R1SBR3)
  UDP-alpha-D-glucose = UDP-alpha-D-galactose [RHEA:22168]
